# Ubiquinone and other terpenoid-quinone biosynthesis - Legionella antarctica
KEGG pathway lant00130
Organism: Legionella antarctica (Prokaryotes > Bacteria > other Gammaproteobacteria > Legionella)
Projected from a reference pathway through KEGG orthologs, so not all of it need apply to this organism.
Only part of this genome's gene assignments is listed here.
Class: Metabolism > Metabolism of cofactors and vitamins

[Ubiquinone biosynthesis, prokaryotes, chorismate (+ polyprenyl-PP) => ubiquinol (module M00117, partly present)]
1) Chorismate <=> 4-Hydroxybenzoate. Reaction R01302.
2) 4-Hydroxybenzoate + all-trans-Polyprenyl diphosphate => 4-Hydroxy-3-polyprenylbenzoate. all-trans-Polyprenyl diphosphate + 4-Hydroxybenzoate <=> 4-Hydroxy-3-polyprenylbenzoate + Diphosphate (R05000, EC 2.5.1.39). Catalysed by 4-hydroxybenzoate polyprenyltransferase: ubiA (TUM19329_17380).
3) 4-Hydroxy-3-polyprenylbenzoate => 2-Polyprenylphenol. 2-Polyprenylphenol + CO2 <=> 4-Hydroxy-3-polyprenylbenzoate (R04985, EC 4.1.1.98). Catalysed by 4-hydroxy-3-polyprenylbenzoate decarboxylase: ubiD (TUM19329_34660); flavin prenyltransferase: ubiX (TUM19329_09880).
4) 2-Polyprenylphenol => 2-Polyprenyl-6-hydroxyphenol. 2-Polyprenylphenol + NADPH + H+ + Oxygen <=> 2-Polyprenyl-6-hydroxyphenol + NADP+ + H2O (R08768, EC 1.14.13.240). Catalysed by 2-polyprenylphenol 6-hydroxylase: TUM19329_01890.
5) 2-Polyprenyl-6-hydroxyphenol => 2-Polyprenyl-6-methoxyphenol. 2-Polyprenyl-6-hydroxyphenol + S-Adenosyl-L-methionine <=> 2-Polyprenyl-6-methoxyphenol + S-Adenosyl-L-homocysteine (R08769, EC 2.1.1.222). Catalysed by 2-polyprenyl-6-hydroxyphenyl methylase / 3-demethylubiquinone-9 3-methyltransferase: ubiG (TUM19329_17950).
6) 2-Polyprenyl-6-methoxyphenol => 2-Methoxy-6-all-trans-polyprenyl-1,4-benzoquinol. 2-Polyprenyl-6-methoxyphenol + Oxygen <=> 2-Methoxy-6-all-trans-polyprenyl-1,4-benzoquinol + H2O (R12658, EC 1.14.13.-). Catalysed by 2-octaprenyl-6-methoxyphenol hydroxylase: ubiH (TUM19329_01880).
7) 2-Methoxy-6-all-trans-polyprenyl-1,4-benzoquinol => 5-Methoxy-2-methyl-3-(all-trans-polyprenyl)benzene-1,4-diol. S-Adenosyl-L-methionine + 2-Methoxy-6-all-trans-polyprenyl-1,4-benzoquinol <=> S-Adenosyl-L-homocysteine + 5-Methoxy-2-methyl-3-(all-trans-polyprenyl)benzene-1,4-diol (R09737, EC 2.1.1.201). Catalysed by demethylmenaquinone methyltransferase / 2-methoxy-6-polyprenyl-1,4-benzoquinol methylase: ubiE (TUM19329_34300).
8) 5-Methoxy-2-methyl-3-(all-trans-polyprenyl)benzene-1,4-diol => 3-Demethylubiquinol. 5-Methoxy-2-methyl-3-(all-trans-polyprenyl)benzene-1,4-diol + Reduced acceptor + Oxygen <=> 3-Demethylubiquinol + Acceptor + H2O (R12067, EC 1.14.99.60). Catalysed by 3-demethoxyubiquinol 3-hydroxylase: coq7 (TUM19329_03170).
9) 3-Demethylubiquinol => Ubiquinol. S-Adenosyl-L-methionine + 3-Demethylubiquinol <=> S-Adenosyl-L-homocysteine + Ubiquinol (R12657, EC 2.1.1.64). Catalysed by 2-polyprenyl-6-hydroxyphenyl methylase / 3-demethylubiquinone-9 3-methyltransferase: ubiG.

[Further reactions]
* Demethylmenaquinol => Menaquinol. Demethylmenaquinol + S-Adenosyl-L-methionine <=> Menaquinol + S-Adenosyl-L-homocysteine (R09736, EC 2.1.1.163). Catalysed by demethylmenaquinone methyltransferase / 2-methoxy-6-polyprenyl-1,4-benzoquinol methylase: ubiE.
* Phylloquinone => Phylloquinol. Phylloquinone + NADH + H+ <=> Phylloquinol + NAD+ (R03816, EC 1.6.5.2). Catalysed by NAD(P)H dehydrogenase (quinone): wrbA (TUM19329_08590).
* Links 2-Polyprenyl-3-methyl-6-methoxy-1,4-benzoquinone and 2-Polyprenyl-3-methyl-5-hydroxy-6-methoxy-1,4-benzoquinone. 2-Polyprenyl-3-methyl-6-methoxy-1,4-benzoquinone + Reduced acceptor + Oxygen <=> 2-Polyprenyl-3-methyl-5-hydroxy-6-methoxy-1,4-benzoquinone + Acceptor + H2O (R08775, EC 1.14.13.-). Catalysed by 3-demethoxyubiquinol 3-hydroxylase: coq7.
* Menaquinone => Menaquinol. Menaquinone + H+ + NADH <=> Menaquinol + NAD+ (R02964, EC 1.6.5.2). Catalysed by NAD(P)H dehydrogenase (quinone): wrbA.
* 3-(4-Hydroxyphenyl)pyruvate => Homogentisate. 3-(4-Hydroxyphenyl)pyruvate + Oxygen <=> Homogentisate + CO2 (R02521, EC 1.13.11.27). Catalysed by 4-hydroxyphenylpyruvate dioxygenase: lly (TUM19329_28270).
* 2-Polyprenyl-6-methoxyphenol + Oxygen <=> 2-Polyprenyl-6-methoxy-1,4-benzoquinone + H2O (R08773, EC 1.14.13.-). Catalysed by 2-octaprenyl-6-methoxyphenol hydroxylase: ubiH.
* 2-Polyprenyl-6-methoxy-1,4-benzoquinone + S-Adenosyl-L-methionine <=> 2-Polyprenyl-3-methyl-6-methoxy-1,4-benzoquinone + S-Adenosyl-L-homocysteine (R08774). Catalysed by demethylmenaquinone methyltransferase / 2-methoxy-6-polyprenyl-1,4-benzoquinol methylase: ubiE.
